Organism: Desulfofundulus salinus. Proteins placed by automatic annotation (unreviewed entries).

Sub-pathway: D-alanine from L-alanine
Step 1 of 1: alanine racemase (EC 5.1.1.1). Genes: D7024_10305 (A0A494WWJ2)
  L-alanine = D-alanine [RHEA:20249]

Pathway: D-alanine biosynthesis (amino-acid biosynthesis) in Desulfofundulus salinus.
